Organism: Cuscuta australis. Proteins placed by automatic annotation (unreviewed entries).

Member: glycine hydroxymethyltransferase (EC 2.1.2.1). Genes: DM860_012547 (A0A328DD31), DM860_003708 (A0A328DKX5), DM860_015564 (A0A328E6L4), DM860_001554 (A0A328EAN4)
  (6R)-5,10-methylene-5,6,7,8-tetrahydrofolate + glycine + H2O = (6S)-5,6,7,8-tetrahydrofolate + L-serine [RHEA:15481]
Member: methylenetetrahydrofolate reductase (NADH) (EC 1.5.1.54); methylenetetrahydrofolate reductase [NAD(P)H] (EC 1.5.1.20). Genes: DM860_005620 (A0A328DS17)
  (6S)-5-methyl-5,6,7,8-tetrahydrofolate + NAD(+) = (6R)-5,10-methylene-5,6,7,8-tetrahydrofolate + NADH + H(+) [RHEA:19821]
Member: formate--tetrahydrofolate ligase (EC 6.3.4.3). Genes: DM860_009858 (A0A328DCB3)
  (6S)-5,6,7,8-tetrahydrofolate + formate + ATP = (6R)-10-formyltetrahydrofolate + ADP + phosphate [RHEA:20221]

Pathway: tetrahydrofolate interconversion (one-carbon metabolism) in Cuscuta australis.
